Secondary metabolism > terpenoids > carotenoid biosynthesis > xanthophylls > carotenoid hydroxylase activities > carotenoid beta-ring hydroxylase (LUT5)
Gossypium hirsutum, MapMan bin assignment (PLAZA 5.0)

Identifier: 9.1.6.2.1.2
Parent bin: Secondary metabolism > terpenoids > carotenoid biosynthesis > xanthophylls > carotenoid hydroxylase activities

Genes assigned to this bin (2):
- Gohir.A13G154700
- Gohir.D13G159400
